Folate Metabolism in Formosa agariphila KMM 3901 type strain KMM 3901
Subsystem of EMBL GEMs Formosa agariphila KMM 3901 type strain KMM 3901, a genome-scale metabolic model of Formosa agariphila KMM 3901 type strain KMM 3901. It holds 10 reactions and 8 genes.
The model file names no subsystems; reactions are grouped by the subsystem or pathway that their identifiers have in BiGG, VMH, KEGG or MetaCyc, so a group may be only a fragment of its pathway.

reaction | equation | compartment | EC | gene rule | PMID
Glycolaldehyde dehydrogenase | Glycolaldehyde + H2O + NAD+ => Glycolate + 2 H+ + NADH | cytosol | 1.2.1.21 | WP_038526396.1 or WP_038530461.1 or WP_038532080.1 | -
Methylenetetrahydrofolate dehydrogenase (NADP) | 5,10-Methylenetetrahydrofolate + NADP+ <=> 5,10-Methenyltetrahydrofolate + NADPH | cytosol | 1.5.1.5 | WP_038527446.1 | -
Methenyltetrahydrofolate cyclohydrolase | H2O + 5,10-Methenyltetrahydrofolate <=> 10-Formyltetrahydrofolate + H+ | cytosol | 3.5.4.9 | WP_038527446.1 | -
Formyltetrahydrofolate deformylase | 10-Formyltetrahydrofolate + H2O => Formate + H+ + 5,6,7,8-Tetrahydrofolate | cytosol | 3.5.1.10 | WP_038527618.1 | -
Formate-tetrahydrofolate ligase | ATP + Formate + 5,6,7,8-Tetrahydrofolate => 10-Formyltetrahydrofolate + ADP + Phosphate | cytosol | 6.3.4.3 | WP_038527446.1 | -
Tetrahydrofolate aminomethyltransferase | H2O + 5,10-Methenyltetrahydrofolate => 5-Formyltetrahydrofolate + H+ | cytosol | 2.1.2.10 | WP_038533459.1 | -
Aminomethyltransferase | 5-Formyltetrahydrofolate + H+ => H2O + 5,10-Methenyltetrahydrofolate | cytosol | 2.1.2.10 | WP_038532474.1 | -
5 formethyltetrahydrofolate cyclo ligase | 5-Formyltetrahydrofolate + ATP => ADP + 5,10-Methenyltetrahydrofolate + Phosphate | cytosol | 6.3.3.2 | WP_038532474.1 | -
Dihydrofolate reductase | 7,8-Dihydrofolate + NADP+ <=> NADPH + Folate | cytosol | - | WP_038526620.1 | -
Folate reductase | NADPH + Folate => 7,8-Dihydrofolate + NADP+ | cytosol | 1.5.1.3 | WP_038526620.1 | -